A KEGG organism pathway
Organism: Anoxybacillus gonensis (Prokaryotes > Bacteria > Bacilli > Anoxybacillus)
Derived from the reference map by orthology, which does not show that the pathway is active here.
Only part of this genome's gene assignments is listed here.

Reaction sequence 1
1. L-Glutamate => N-Acetyl-L-glutamate. Acetyl-CoA + L-Glutamate <=> CoA + N-Acetyl-L-glutamate (R00259, EC 2.3.1.1). Catalysed by glutamate N-acetyltransferase / amino-acid N-acetyltransferase: AFK25_03370.
2. N-Acetyl-L-glutamate => N-Acetyl-L-glutamate 5-phosphate. ATP + N-Acetyl-L-glutamate <=> ADP + N-Acetyl-L-glutamate 5-phosphate (R02649, EC 2.7.2.8). Catalysed by acetylglutamate kinase: AFK25_03375.
3. N-Acetyl-L-glutamate 5-phosphate => N-Acetyl-L-glutamate 5-semialdehyde. N-Acetyl-L-glutamate 5-semialdehyde + Orthophosphate + NADP+ <=> N-Acetyl-L-glutamate 5-phosphate + NADPH + H+ (R03443, EC 1.2.1.38). Catalysed by N-acetyl-gamma-glutamyl-phosphate reductase: AFK25_03365.
4. N-Acetyl-L-glutamate 5-semialdehyde => N-Acetylornithine. N-Acetylornithine + 2-Oxoglutarate <=> N-Acetyl-L-glutamate 5-semialdehyde + L-Glutamate (R02283, EC 2.6.1.11). Catalysed by acetylornithine/N-succinyldiaminopimelate aminotransferase: AFK25_03380.
5. N-Acetylornithine <=> L-Ornithine. N-Acetylornithine + L-Glutamate <=> L-Ornithine + N-Acetyl-L-glutamate (R02282, EC 2.3.1.35). Catalysed by glutamate N-acetyltransferase / amino-acid N-acetyltransferase: AFK25_03370.

Reaction sequence 2
1. Carbamoyl phosphate + L-Ornithine => L-Citrulline. Carbamoyl phosphate + L-Ornithine <=> Orthophosphate + L-Citrulline (R01398, EC 2.1.3.3). Catalysed by ornithine carbamoyltransferase: AFK25_03395.
2. L-Citrulline + L-Aspartate => N-(L-Arginino)succinate. ATP + L-Citrulline + L-Aspartate <=> AMP + Diphosphate + N-(L-Arginino)succinate (R01954, EC 6.3.4.5). Catalysed by argininosuccinate synthase: AFK25_11720.
3. N-(L-Arginino)succinate => L-Arginine + Fumarate. N-(L-Arginino)succinate <=> Fumarate + L-Arginine (R01086, EC 4.3.2.1). Catalysed by argininosuccinate lyase: AFK25_11715.

Reaction sequence 3 (genes listed for only part of it)
1. Ammonia => L-Glutamine. ATP + L-Glutamate + Ammonia <=> ADP + Orthophosphate + L-Glutamine (R00253, EC 6.3.1.2). Catalysed by glutamine synthetase: AFK25_06860, AFK25_07495.
2. L-Glutamine => Carbamoyl phosphate. 2 ATP + L-Glutamine + HCO3- + H2O <=> 2 ADP + Orthophosphate + L-Glutamate + Carbamoyl phosphate (R00575, EC 6.3.5.5). Catalysed by carbamoyl-phosphate synthase large subunit: AFK25_03390, AFK25_05355; carbamoyl-phosphate synthase small subunit: AFK25_03385, AFK25_05350.
3. Carbamoyl phosphate => L-Citrulline. Reaction R01398 (AFK25_03395), as in step 1 of reaction sequence 2.
4. L-Citrulline => N-(L-Arginino)succinate. Reaction R01954 (AFK25_11720), as in step 2 of reaction sequence 2.
5. N-(L-Arginino)succinate => L-Arginine. Reaction R01086 (AFK25_11715), as in step 3 of reaction sequence 2.
6. L-Arginine => CO2 + Ammonia. Reaction R13308.

Further reactions
  L-Arginine => L-Ornithine + Urea. L-Arginine + H2O <=> L-Ornithine + Urea (R00551, EC 3.5.3.1). Catalysed by arginase: AFK25_00875.
  L-Glutamate <=> Ammonia. L-Glutamate + NAD+ + H2O <=> 2-Oxoglutarate + Ammonia + NADH + H+ (R00243, EC 1.4.1.2). Catalysed by glutamate dehydrogenase: AFK25_09065.
  L-Arginine <=> L-Citrulline. 2 L-Arginine + 3 Reduced flavodoxin + 4 Oxygen <=> 2 L-Citrulline + 2 Nitric oxide + 3 Oxidized flavodoxin + 4 H2O (R11711, EC 1.14.14.47). Catalysed by nitric-oxide synthase, bacterial: AFK25_01650.
  L-Glutamine => Ammonia. L-Glutamine + H2O <=> L-Glutamate + Ammonia (R00256, EC 3.5.1.2, 6.3.5.5). Catalysed by carbamoyl-phosphate synthase large subunit: AFK25_03390, AFK25_05355; carbamoyl-phosphate synthase small subunit: AFK25_03385, AFK25_05350; phosphoribosylformylglycinamidine synthase subunit PurQ / glutaminase: AFK25_01310.
  2-Oxoglutarate => L-Glutamate. L-Aspartate + 2-Oxoglutarate <=> Oxaloacetate + L-Glutamate (R00355, EC 2.6.1.1). Catalysed by aspartate aminotransferase: AFK25_08750.

Name of this pathway: Arginine biosynthesis - Anoxybacillus gonensis
KEGG pathway agn00220
Class: Metabolism > Amino acid metabolism

Modules complete in this genome
  Ornithine biosynthesis, glutamate => ornithine (M00028)
  Arginine biosynthesis, ornithine => arginine (M00844)
